Methionine biosynthesis in SAR202 cluster bacterium JH1073

Genome GCA_029593915.1 (Chloroflexota); 6 of 10 orthologous groups present.

- ThrA, Homoserine dehydrogenase (COG0460; EC 1.1.1.3): GKO48_10990 (WFG40121.1, 438 aa)
- MetA, Homoserine O-succinyltransferase (COG1897; EC 2.3.1.46): GKO48_11180 (WFG40157.1, 299 aa)
- MET17, O-acetylhomoserine sulfhydrylase (COG2873; EC 2.5.1.49): GKO48_11185 (WFG40158.1, 439 aa)
- MetH1, Methionine synthase I (cobalamin-dependent), methyltransferase domain (COG0646; EC 2.1.1.13): GKO48_06340 (WFG39250.1, 637 aa), GKO48_06990 (WFG39374.1, 298 aa)
- MetH2, Methionine synthase I, cobalamin-binding domain (COG1410; EC 2.1.1.13): GKO48_01475 (WFG38330.1, 345 aa)
- MetK, S-adenosylmethionine synthetase (COG0192; EC 2.5.1.6): GKO48_11290 (WFG40175.1, 391 aa)
Not found in this genome: MetC (COG0626), MET2 (COG2021), MetE (COG0620), MetK2 (COG1812)
